L-leucine biosynthesis in Acinetobacter gandensis

Class: Amino-acid biosynthesis. Proteins placed by automatic annotation (unreviewed entries).

Sub-pathway: L-leucine from 3-methyl-2-oxobutanoate
Step 1 of 4: 2-isopropylmalate synthase (EC 2.3.3.13). Genes: leuA (A9J31_07050, A0A1A7R7S7), leuA (A9J31_03605, A0A1A7RDE6)
  3-methyl-2-oxobutanoate + acetyl-CoA + H2O = (2S)-2-isopropylmalate + CoA + H(+) [RHEA:21524]
Step 2 of 4: 3-isopropylmalate dehydratase (EC 4.2.1.33). Genes: leuC (A9J31_03915, A0A1A7RBA5), leuD (A9J31_03910, A0A1A7RBD9)
  (2R,3S)-3-isopropylmalate = (2S)-2-isopropylmalate [RHEA:32287]
Step 3 of 4: 3-isopropylmalate dehydrogenase (EC 1.1.1.85). Genes: leuB (A9J31_03900, A0A1A7RA24)
  (2R,3S)-3-isopropylmalate + NAD(+) = 4-methyl-2-oxopentanoate + CO2 + NADH [RHEA:32271]
Step 4 of 4: branched-chain-amino-acid transaminase (EC 2.6.1.42). Genes: ilvE (A9J31_10765, A0A1A7R9H9)
  L-isoleucine + 2-oxoglutarate = (S)-3-methyl-2-oxopentanoate + L-glutamate [RHEA:24801]
  L-valine + 2-oxoglutarate = 3-methyl-2-oxobutanoate + L-glutamate [RHEA:24813]
  L-leucine + 2-oxoglutarate = 4-methyl-2-oxopentanoate + L-glutamate [RHEA:18321]
